Protoporphyrin-IX biosynthesis in Bilifractor porci

Class: Porphyrin-containing compound metabolism. Proteins placed by automatic annotation (unreviewed entries).

Sub-pathway: 5-aminolevulinate from L-glutamyl-tRNA(Glu)
Step 1 of 2: glutamyl-tRNA reductase (EC 1.2.1.70). Genes: hemA (FYJ60_00950, A0A7X2TNL7)
  (S)-4-amino-5-oxopentanoate + tRNA(Glu) + NADP(+) = L-glutamyl-tRNA(Glu) + NADPH + H(+) [RHEA:12344]
Step 2 of 2: glutamate-1-semialdehyde 2,1-aminomutase (EC 5.4.3.8). Genes: hemL (FYJ60_00925, A0A7X2P6T4)
  (S)-4-amino-5-oxopentanoate = 5-aminolevulinate [RHEA:14265]

Sub-pathway: coproporphyrinogen-III from 5-aminolevulinate
Step 1 of 4: porphobilinogen synthase (EC 4.2.1.24). Genes: hemB (FYJ60_00930, A0A7X2TM84)
  2 5-aminolevulinate = porphobilinogen + 2 H2O + H(+) [RHEA:24064]
